Pathway: Sulfur relay system - Sphingobium xenophagum
KEGG pathway shyd04122
Organism: Sphingobium xenophagum (Prokaryotes > Bacteria > Alphaproteobacteria > Sphingobium)
Derived from the reference map by orthology, which does not show that the pathway is active here.
Class: Genetic Information Processing > Folding, sorting and degradation

Interactions and regulation (reference wiring, genes placed by orthology)
  Key: -> activation, -| inhibition, => induced expression, =| repressed expression, --- binding, -+- dissociation, ..> indirect effect, -/- lost interaction, ... state change.
  CJD35_14560 [iscS] group (CJD35_14560 [iscS], CJD35_14565 [iscS], CJD35_18420 [iscS], CJD35_21535 [iscS]) -> sseA
  CJD35_14560 [iscS] group -> CJD35_09645 [tusA]
  moaD --- CJD35_08825 [moeB]
  CJD35_14560 [iscS] group -> CJD35_08825 [moeB]

Genes
  CJD35_14560: cysteine desulfurase [K04487; EC 2.8.1.7]
  CJD35_14565: aminotransferase class V-fold PLP-dependent enzyme [K04487; EC 2.8.1.7]
  CJD35_18420: hypothetical protein [K04487; EC 2.8.1.7]
  CJD35_21535: hypothetical protein [K04487; EC 2.8.1.7]
  sseA (CJD35_06995): sulfurtransferase [K01011; EC 2.8.1.1, 2.8.1.2]
  CJD35_09645: redox protein [K04085; EC 2.8.1.-]
  CJD35_03975: tRNA 2-thiouridine(34) synthase MnmA [K00566; EC 2.8.1.13]
  moaA (CJD35_14075): GTP 3',8-cyclase MoaA [K03639; EC 4.1.99.22]
  moaA (CJD35_19625): GTP 3',8-cyclase MoaA [K03639; EC 4.1.99.22]
  moaD (CJD35_00855): molybdopterin synthase sulfur carrier subunit [K03636]
  CJD35_08825: molybdopterin-synthase adenylyltransferase MoeB [K21029; EC 2.7.7.80]
  moaC (CJD35_14305): cyclic pyranopterin monophosphate synthase MoaC [K03637; EC 4.6.1.17]
  moaB (CJD35_12795): molybdenum cofactor biosynthesis protein [K03638; EC 2.7.7.75]
